Purine nucleoside salvage in Actinacidiphila yanglinensis

Class: Purine metabolism. Proteins placed by automatic annotation (unreviewed entries).

Member: purine-nucleoside phosphorylase (EC 2.4.2.1). Genes: SAMN05216223_104446 (A0A1H5ZDN4)
  a purine D-ribonucleoside + phosphate = a purine nucleobase + alpha-D-ribose 1-phosphate [RHEA:19805]
Member: purine-nucleoside phosphorylase (EC 2.4.2.1). Genes: SAMN05216223_1077 (A0A1H6BLB8)
  a purine 2'-deoxy-D-ribonucleoside + phosphate = a purine nucleobase + 2-deoxy-alpha-D-ribose 1-phosphate [RHEA:36431]
